Cell cycle organisation > organelle division > plastid division > peptidoglycan system > UDP-N-acetylmuramic acid pentapeptide formation > enzyme MurD
Selaginella moellendorffii, MapMan bin assignment (PLAZA 5.0)

Identifier: 13.6.1.8.2.2
Parent bin: Cell cycle organisation > organelle division > plastid division > peptidoglycan system > UDP-N-acetylmuramic acid pentapeptide formation

Genes assigned to this bin (2):
- SMO367G0387
- SMO275G0044
